Mismatch repair - Deinococcus proteolyticus
KEGG pathway dpt03430
Organism: Deinococcus proteolyticus (Prokaryotes > Bacteria > Deinococcota > Deinococcus)
Derived from the reference map by orthology, which does not show that the pathway is active here.
Class: Genetic Information Processing > Replication and repair

[Genes]
- Deipr_1581: DNA mismatch repair protein MutS [K03555]
- Deipr_1170: MutS2 protein [K07456]
- Deipr_1579: DNA mismatch repair protein mutL [K03572]
- Deipr_2659: putative UvrD/rep helicase family protein [K03657; EC 5.6.2.4]
- Deipr_2505: putative UvrD/rep helicase family protein [K03657; EC 5.6.2.4]
- Deipr_0885: UvrD/REP helicase [K03657; EC 5.6.2.4]
- Deipr_0352: Exodeoxyribonuclease VII [K03601; EC 3.1.11.6]
- Deipr_1871: Exonuclease VII small subunit [K03602; EC 3.1.11.6]
- Deipr_0711: single-stranded-DNA-specific exonuclease RecJ [K07462; EC 3.1.-.-]
- Deipr_2312: single-strand binding protein [K03111]
- Deipr_2315: single-strand binding protein/Primosomal replication protein n [K03111]
- Deipr_2324: single-strand binding protein [K03111]
- Deipr_2331: single-strand binding protein [K03111]
- Deipr_0381: single-strand binding protein [K03111]
- Deipr_0084: DNA polymerase III, alpha subunit [K02337; EC 2.7.7.7]
- Deipr_0002: DNA polymerase III, beta subunit [K02338; EC 2.7.7.7]
- Deipr_1049: DNA polymerase III, subunits gamma and tau [K02343; EC 2.7.7.7]
- Deipr_1209: DNA polymerase III, delta subunit [K02340; EC 2.7.7.7]
- Deipr_1612: putative DNA-directed DNA polymerase (DNA polymerase III, subunit) [K02341; EC 2.7.7.7]
- Deipr_0241: DNA polymerase III, epsilon subunit [K02342; EC 2.7.7.7]
- Deipr_0876: DNA ligase [K01972; EC 6.5.1.2]
- Deipr_2373: D12 class N6 adenine-specific DNA methyltransferase [K06223; EC 2.1.1.72]
